MapMan bin: RNA biosynthesis > transcriptional regulation > AP2/ERF  transcription factor superfamily
Species: Carica papaya
Database: MapMan bin assignment (PLAZA 5.0)
Identifier: 15.5.7
Parent bin: RNA biosynthesis > transcriptional regulation
Child terms with annotated genes: RNA biosynthesis > transcriptional regulation > AP2/ERF  transcription factor superfamily > transcription factor (ERF) (46); RNA biosynthesis > transcriptional regulation > AP2/ERF  transcription factor superfamily > transcription factor (DREB) (25); RNA biosynthesis > transcriptional regulation > AP2/ERF  transcription factor superfamily > transcription factor (AP2) (18); RNA biosynthesis > transcriptional regulation > AP2/ERF  transcription factor superfamily > transcription factor (APD1) (1); RNA biosynthesis > transcriptional regulation > AP2/ERF  transcription factor superfamily > transcription factor (AP2-RAV) (2)

RNA biosynthesis > transcriptional regulation > AP2/ERF  transcription factor superfamily > transcription factor (ERF) (46):
- Cpa.g.c44597
- Cpa.g.sc10.113
- Cpa.g.sc10.254
- Cpa.g.sc101.15
- Cpa.g.sc101.16
- Cpa.g.sc12.251
- Cpa.g.sc122.27
- Cpa.g.sc127.4
- Cpa.g.sc13.175
- Cpa.g.sc13.250
- Cpa.g.sc13.253
- Cpa.g.sc131.83
- Cpa.g.sc132.31
- Cpa.g.sc14.126
- Cpa.g.sc151.27
- Cpa.g.sc151.29
- Cpa.g.sc151.30
- Cpa.g.sc16.148
- Cpa.g.sc162.25
- Cpa.g.sc18.194
- Cpa.g.sc194.13
- Cpa.g.sc2.277
- Cpa.g.sc2304.1
- Cpa.g.sc259.2
- Cpa.g.sc27.16
- Cpa.g.sc27.18
- Cpa.g.sc3.43
- Cpa.g.sc33.29
- Cpa.g.sc38.79
- Cpa.g.sc44.71
- Cpa.g.sc44.73
- Cpa.g.sc44.74
- Cpa.g.sc481.1
- Cpa.g.sc49.94
- Cpa.g.sc50.28
- Cpa.g.sc50.29
- Cpa.g.sc51.136
- Cpa.g.sc55.155
- Cpa.g.sc62.11
- Cpa.g.sc62.63
- Cpa.g.sc7.36
- Cpa.g.sc70.47
- Cpa.g.sc72.47
- Cpa.g.sc8.85
- Cpa.g.sc83.80
- Cpa.g.sc89.42

RNA biosynthesis > transcriptional regulation > AP2/ERF  transcription factor superfamily > transcription factor (DREB) (25):
Cpa.g.sc5.71, Cpa.g.sc21.69, Cpa.g.sc36.112, Cpa.g.sc7.269, Cpa.g.sc51.23, Cpa.g.sc92.16, Cpa.g.sc20.67, Cpa.g.c30133, Cpa.g.sc19.121, Cpa.g.sc21.70, Cpa.g.sc89.73, Cpa.g.sc34.132, Cpa.g.sc1288.2, Cpa.g.sc74.86, Cpa.g.sc74.84, Cpa.g.sc266.5, Cpa.g.sc79.43, Cpa.g.sc99.20, Cpa.g.sc996.1, Cpa.g.sc5.232, Cpa.g.sc40.39, Cpa.g.sc21.63, Cpa.g.sc109.32, Cpa.g.sc101.39, Cpa.g.sc5.66

RNA biosynthesis > transcriptional regulation > AP2/ERF  transcription factor superfamily > transcription factor (AP2) (18):
- Cpa.g.sc7.130
- Cpa.g.sc55.15
- Cpa.g.sc54.28
- Cpa.g.sc99.39
- Cpa.g.sc25.116
- Cpa.g.sc14.38
- Cpa.g.sc224.4
- Cpa.g.sc7.129
- Cpa.g.sc84.82
- Cpa.g.sc1.271
- Cpa.g.sc114.55
- Cpa.g.sc139.43
- Cpa.g.sc233.1
- Cpa.g.sc199.10
- Cpa.g.sc160.33
- Cpa.g.sc55.116
- Cpa.g.sc129.70
- Cpa.g.c28586.3

RNA biosynthesis > transcriptional regulation > AP2/ERF  transcription factor superfamily > transcription factor (APD1) (1):
- Cpa.g.sc21.106

RNA biosynthesis > transcriptional regulation > AP2/ERF  transcription factor superfamily > transcription factor (AP2-RAV) (2):
Cpa.g.c32277, Cpa.g.sc46.140
